Subunit: CDH11
Organism: Homo sapiens

Predicted complexes listed under this subunit:
1. CDH8, CDH11 [hu.MAP2, hu.MAP3]